L-arginine degradation via ADI pathway in Mycobacterium cookii

Class: Amino-acid degradation. Proteins placed by automatic annotation (unreviewed entries).

Sub-pathway: carbamoyl phosphate from L-arginine
Step 1 of 2: arginine deiminase (EC 3.5.3.6). Genes: arcA (MCOO_21880, A0A7I7KW67)
  L-arginine + H2O = L-citrulline + NH4(+) [RHEA:19597]
